Selenocysteinyl-tRNA(Sec) biosynthesis in Palaeococcus pacificus DY20341

Class: Aminoacyl-tRNA biosynthesis. Proteins placed by automatic annotation (unreviewed entries).

Sub-pathway: L-seryl-tRNA(Sec) from L-serine and tRNA(Sec)
Step 1 of 1: serine--tRNA ligase (EC 6.1.1.11). Genes: serS (PAP_04115, A0A075LXF2)
  tRNA(Ser) + L-serine + ATP = L-seryl-tRNA(Ser) + AMP + diphosphate + H(+) [RHEA:12292]
  tRNA(Sec) + L-serine + ATP = L-seryl-tRNA(Sec) + AMP + diphosphate + H(+) [RHEA:42580]
